MapMan bin: Protein modification > acetylation > NatC N-terminal acetylase complex > auxiliary component NAA38
Species: Chenopodium quinoa
Database: MapMan bin assignment (MapMan store resource 546)
Identifier: 18.2.3.3
Parent bin: Protein modification > acetylation > NatC N-terminal acetylase complex

Genes assigned to this bin (1):
- aur62006739-ra
